L-phenylalanine degradation in Corynebacterium glyciniphilum AJ 3170

Class: Amino-acid degradation. Proteins placed by automatic annotation (unreviewed entries).

Other members. Genes: CGLY_11025 (X5EB70)
